A KEGG organism pathway
Organism: Leuconostoc kimchii (Prokaryotes > Bacteria > Bacilli > Leuconostoc)
Projected from a reference pathway through KEGG orthologs, so not all of it need apply to this organism.
Only part of this genome's gene assignments is listed here.

## Reactions
* 1-Acyl-sn-glycerol 3-phosphate => Phosphatidate. Phosphatidate + CoA <=> 1-Acyl-sn-glycerol 3-phosphate + Acyl-CoA (R02241, EC 2.3.1.51). Catalysed by 1-acyl-sn-glycerol-3-phosphate acyltransferase: LKI_01220.
* Acyl phosphate + sn-Glycerol 3-phosphate => 1-Acyl-sn-glycerol 3-phosphate. Acyl phosphate + sn-Glycerol 3-phosphate <=> 1-Acyl-sn-glycerol 3-phosphate + Orthophosphate (R12241, EC 2.3.1.275). Catalysed by acyl phosphate:glycerol-3-phosphate acyltransferase: LKI_09090.
* 1,2-Diacyl-sn-glycerol => Phosphatidate. ATP + 1,2-Diacyl-sn-glycerol <=> ADP + Phosphatidate (R02240, EC 2.7.1.107). Catalysed by diacylglycerol kinase (ATP): LKI_07815.
* 1,2-Diacyl-sn-glycerol => 1,2-Diacyl-3-alpha-D-glucosyl-sn-glycerol. UDP-glucose + 1,2-Diacyl-sn-glycerol <=> UDP + 1,2-Diacyl-3-alpha-D-glucosyl-sn-glycerol (R10850, EC 2.4.1.337). Catalysed by 1,2-diacylglycerol 3-alpha-glucosyltransferase: LKI_05600.
* 1,2-Diacyl-3-alpha-D-glucosyl-sn-glycerol => alpha-Kojibiosyldiacylglycerol. UDP-glucose + 1,2-Diacyl-3-alpha-D-glucosyl-sn-glycerol <=> UDP + alpha-Kojibiosyldiacylglycerol (R05164, EC 2.4.1.208). Catalysed by 1,2-diacylglycerol-3-alpha-glucose alpha-1,2-glucosyltransferase: LKI_05605.
* Acyl-[acyl-carrier protein] => Acyl phosphate. Acyl-[acyl-carrier protein] + Orthophosphate <=> Acyl phosphate + Acyl-carrier protein (R12240, EC 2.3.1.274). Catalysed by phosphate acyltransferase: LKI_02785.

Name of this pathway: Glycerolipid metabolism - Leuconostoc kimchii
KEGG pathway lki00561
Class: Metabolism > Lipid metabolism
